Organism: Bombilactobacillus bombi. Proteins placed by automatic annotation (unreviewed entries).

Sub-pathway: 1,4-dihydroxy-2-naphthoate from chorismate
Step 2 of 7: 2-succinyl-5-enolpyruvyl-6-hydroxy-3-cyclohexene-1-carboxylic-acid synthase (EC 2.2.1.9). Genes: menD (DS831_03085, A0A417ZJY7)
  isochorismate + 2-oxoglutarate + H(+) = 5-enolpyruvoyl-6-hydroxy-2-succinyl-cyclohex-3-ene-1-carboxylate + CO2 [RHEA:25593]
Step 3 of 7: 2-succinyl-6-hydroxy-2,4-cyclohexadiene-1-carboxylate synthase (EC 4.2.99.20). Genes: menH (DS831_03080, A0A3R6V0E3)
  5-enolpyruvoyl-6-hydroxy-2-succinyl-cyclohex-3-ene-1-carboxylate = (1R,6R)-6-hydroxy-2-succinyl-cyclohexa-2,4-diene-1-carboxylate + pyruvate [RHEA:25597]
Step 5 of 7: o-succinylbenzoate--CoA ligase (EC 6.2.1.26). Genes: menE (DS831_01750, A0A3R6WBI4)
  2-succinylbenzoate + ATP + CoA = 2-succinylbenzoyl-CoA + AMP + diphosphate [RHEA:17009]
Step 6 of 7: 1,4-dihydroxy-2-naphthoyl-CoA synthase (EC 4.1.3.36). Genes: menB (DS831_01745, A0A3R6VBA6)
  2-succinylbenzoyl-CoA + H(+) = 1,4-dihydroxy-2-naphthoyl-CoA + H2O [RHEA:26562]

Not placed at a step:
Other members. Genes: menC (DS831_03075, A0A3R6YUA5)

Pathway: 1,4-dihydroxy-2-naphthoate biosynthesis (quinol/quinone metabolism) in Bombilactobacillus bombi.
